FRAT2: predicted functional interactions
Reactome functional interaction network. Organism: Homo sapiens.

FRAT2 has a predicted functional interaction (classifier score) with FRAT1 (0.89).